AGORA2 Acinetobacter pittii WC 136: Terpenoid backbone biosynthesis
Organism: Acinetobacter pittii WC 136
14 reactions and 8 genes.

1. 1-deoxy-D-xylulose 5-phosphate synthase, EC 4.1.3.37
   Glyceraldehyde 3-phosphate + H+ + Pyruvate => CO2 + 1-deoxy-D-xylulose 5-phosphate  (cytosol)
   Genes: 903916.3.1560.peg

2. 1-deoxy-D-xylulose reductoisomerase, reversible, EC 1.1.1.267
   1-deoxy-D-xylulose 5-phosphate + H+ + NADPH <=> 2-C-methyl-D-erythritol 4-phosphate + NADP+  (cytosol)
   Genes: Acinetobacter_pittii_WC_136__.RAST.CDS.1111

3. 2-C-methyl-D-erythritol 4-phosphate cytidylyltransferase, EC 2.7.7.60
   2-C-methyl-D-erythritol 4-phosphate + CTP + H+ => 4-(cytidine 5-diphospho)-2-C-methyl-D-erythritol + Diphosphate  (cytosol)
   Genes: Acinetobacter_pittii_WC_136__.RAST.CDS.3496

4. 4-(cytidine 5-diphospho)-2-C-methyl-D-erythritol kinase, EC 2.7.1.148
   4-(cytidine 5-diphospho)-2-C-methyl-D-erythritol + ATP => 2-phospho-4-(cytidine 5-diphospho)-2-C-methyl-D-erythritol + ADP + H+  (cytosol)
   Genes: Acinetobacter_pittii_WC_136__.RAST.CDS.3213

5. 2-C-methyl-D-erythritol 2,4-cyclodiphosphate synthase, EC 4.6.1.12
   2-phospho-4-(cytidine 5-diphospho)-2-C-methyl-D-erythritol => 2-C-methyl-D-erythritol 2,4-cyclodiphosphate + CMP  (cytosol)
   Genes: Acinetobacter_pittii_WC_136__.RAST.CDS.1098

6. 2C-methyl-D-erythritol 2,4 cyclodiphosphate dehydratase, EC 1.17.7.1
   2-C-methyl-D-erythritol 2,4-cyclodiphosphate + NADH => 1-hydroxy-2-methyl-2-(E)-butenyl 4-diphosphate + H2O + NAD+  (cytosol)
   Genes: Acinetobacter_pittii_WC_136__.RAST.CDS.572

7. 1-hydroxy-2-methyl-2-(E)-butenyl 4-diphosphate reductase (dmpp), EC 1.17.1.2
   1-hydroxy-2-methyl-2-(E)-butenyl 4-diphosphate + H+ + NADH => Dimethylallyl diphosphate + H2O + NAD+  (cytosol)
   Genes: Acinetobacter_pittii_WC_136__.RAST.CDS.1646

8. 4-hydroxy-3-methylbut-2-enyl diphosphate reductase (NADP), reversible, EC 1.17.1.2
   1-hydroxy-2-methyl-2-(E)-butenyl 4-diphosphate + H+ + NADPH <=> Dimethylallyl diphosphate + H2O + NADP+  (cytosol)
   Genes: Acinetobacter_pittii_WC_136__.RAST.CDS.1646

9. 1-hydroxy-2-methyl-2-(E)-butenyl 4-diphosphate reductase (ipdp), EC 1.17.1.2
   1-hydroxy-2-methyl-2-(E)-butenyl 4-diphosphate + H+ + NADH => H2O + Isopentenyl diphosphate + NAD+  (cytosol)
   Genes: Acinetobacter_pittii_WC_136__.RAST.CDS.1646

10. all-trans-Heptaprenyltransferase, EC 2.5.1.90
   all-trans-Heptaprenyl diphosphate + Isopentenyl diphosphate => all-trans-Octaprenyl diphosphate + Diphosphate  (cytosol)

11. trans-hexaprenyltranstransferase, EC 2.5.1.30
   all-trans-Hexaprenyl diphosphate + Isopentenyl diphosphate => all-trans-Heptaprenyl diphosphate + Diphosphate  (cytosol)

12. Hexaprenyl-pyrophosphate-synthase, EC 2.5.1.83
   Farnesyl diphosphate + 3 Isopentenyl diphosphate => all-trans-Hexaprenyl diphosphate + 3 Diphosphate  (cytosol)

13. isopentenyl-diphosphateNAD(P)+ oxidoreductase, EC 1.17.1.2
   1-hydroxy-2-methyl-2-(E)-butenyl 4-diphosphate + H+ + NADPH => H2O + Isopentenyl diphosphate + NADP+  (cytosol)
   Genes: Acinetobacter_pittii_WC_136__.RAST.CDS.1646

14. solanesyl-diphosphate:4-hydroxybenzoate nonaprenyltransferase
   4-hydroxybenzoate + all-trans-Nonaprenyl diphosphate; solanesyl diphosphate <=> Nonaprenyl-4-hydroxybenzoate + Diphosphate  (cytosol)
   Genes: Acinetobacter_pittii_WC_136__.RAST.CDS.2674